Organism: Mus musculus (translated from human by orthology)
Evidence: text mining, prediction, high-throughput screens or automatic expansion of pathway diagrams; not curated as such by hand

Text-mined or predicted regulation:
1. Transcription factors without a cited paper, each regulates transcription of [this gene product]: Cebpa, Ctcf, Ets1, Foxa1, Gata3, Hnf4a, Mitf, Stat1, Tfap2c [PAZAR, DoRothEA confidence D]; E2f1, E2f4 [HOCOMOCO, PAZAR, DoRothEA confidence C]; E2f6 [ENCODE-proximal]; Hbp1, Tgif2 [ReMap, DoRothEA confidence D]

Target: Seh1l
Identifier: Q8R2U0
Protein name: Nucleoporin SEH1